# Nucleotide metabolism > pyrimidines > catabolism > alanine aminotransferase (PYD4)

Organism: Erigeron canadensis
Source: MapMan bin assignment (PLAZA 5.0)

Genes assigned to this bin (4):
ECA236G1175, ECA236G2471, ECA238G1594, ECA247G1039

Identifier: 6.2.4.6
Parent bin: Nucleotide metabolism > pyrimidines > catabolism
